Urea degradation in Paenarthrobacter aurescens

Class: Nitrogen metabolism. Proteins placed by automatic annotation (unreviewed entries).

Sub-pathway: CO(2) and NH(3) from urea (urease route)
Step 1 of 1: urease (EC 3.5.1.5). Genes: ureA (AAU01_18820, A0A4Y3ND86), ureB (AAU01_18830, A0A4Y3NJ68), ureC (AAU01_18840, A0A4Y3NK84)
  urea + 2 H2O + H(+) = hydrogencarbonate + 2 NH4(+) [RHEA:20557]
